(+)-secoisolariciresinol diglucoside biosynthesis

Organism: Solanum tuberosum
Source: PotatoCyc table of 20230103 (computationally predicted pathway/genome database)

Identifier: PWY-7487
Pathway class: Glycosylation; Lignan Biosynthesis
Linked pathways: (+)-secoisolariciresinol -> matairesinol biosynthesis
Expected taxonomic range: Magnoliopsida
Expected taxonomic range: Magnoliopsida
References: PMID 19779640, 20003621, 22568875, 17870138, 18248594, 1956133, 21443631, 16415215, 24429845, 12162547, 15949826, 20514607, 24678929

Summary (from the reference record of this pathway):
Secoisolariciresinol diglucoside is an lignan glucoside mainly found in flax (Linum usutatissimum) or more specifically in flax seeds [PMID 19779640]. This lignan diglucoside is associated with numerous health benefits for humans due to its influence on hormone balance, antioxidant activity and effects on the activity of certain enzymes involved in lipid and glucose metabolism [PMID 20003621]. It is also a precursor to diversified lignans, e.g. the phytoestrogen enterolactol [PMID 24429845]. Glucosylation represents one of the key modifications in the biosynthesis of secondary metabolites and is often catalyzed by UDP-glucose dependent glucosyltransferases (UGT's) [PMID 21443631] which belong to the family 1 of the superfamily of glycosyltransferases [PMID 16415215]. The genome of flax appears to host about 137 UGT's [PMID 22568875] but only comparably few have been characterized and their molecular function confirmed (see podophyllotoxin glucosides metabolism, [PMID 17870138]; sesaminol glucoside biosynthesis, [PMID 18248594, 19561332]). The (+)-secoisolariciresinol diglucoside differs from other lignan di-, and triglucosides, for instance (+)-sesaminol 2-O-β-D-gentiobioside and (+)-sesaminol 2-O-β-D-gentiotrioside (see sesaminol glucoside biosynthesis) in structure and biosynthetic genesis. Whereas the sesaminol di- and triglucoside originate from (+)-pinoresinol (see matairesinol biosynthesis) via (+)-sesamin (see sesamin biosynthesis), (+)-secoisolariciresinol diglucoside stems from the (-) enatiomer, i.e. (-)-pinoresinol of the matairesinol biosynthesis pathway. Lignans show a high diversity, their biosynthesis is often enantiomer-specific [PMID 15949826, 20514607] and even differ between the various organs of a plant [PMID 12162547]. The formation of (+)-secoisolariciresinol diglucoside is realized by the consecutive glucosylation via (+)-secoisolariciresinol monoglucoside which is catalyzed in flax by the (+)-secoisolariciresinol glucosyltransferase [PMID 24678929].

Reaction steps:
1. UDP-α-D-glucose + (+)-secoisolariciresinol => (+)-secoisolariciresinol monoglucoside + UDP + H+ (EC 2.4.1.-; RXN-15442)
   enzyme: (+)-secoisolariciresinol glucosyltransferase, encoded by Soltu.DM.08G002180, Soltu.DM.08G002190, Soltu.DM.08G002200, Soltu.DM.08G002210, Soltu.DM.08G002250, Soltu.DM.08G002260, Soltu.DM.08G002270, Soltu.DM.08G002280
2. UDP-α-D-glucose + (+)-secoisolariciresinol monoglucoside => (+)-secoisolariciresinol diglucoside + UDP + H+ (EC 2.4.1.-; RXN-15443)
   enzyme: (+)-secoisolariciresinol monoglucoside glucosyltransferase, encoded by Soltu.DM.08G002180, Soltu.DM.08G002190, Soltu.DM.08G002200, Soltu.DM.08G002210, Soltu.DM.08G002250, Soltu.DM.08G002260, Soltu.DM.08G002270, Soltu.DM.08G002280

Genes (8): Soltu.DM.08G002180, Soltu.DM.08G002190, Soltu.DM.08G002200, Soltu.DM.08G002210, Soltu.DM.08G002250, Soltu.DM.08G002260, Soltu.DM.08G002270, Soltu.DM.08G002280
